AGORA2 Neisseria flavescens NRL30031 H210, a genome-scale metabolic model of Neisseria flavescens NRL30031 H210: subsystems with one or two reactions
Reactions are grouped by the subsystem they have in other AGORA2 strains.

Benzoate degradation
- 2-Hydroxymuconate <-> 4-Oxalocrotonate in the cytoplasm. 4-oxalocrotonate tautomerase (EC 5.3.2.6), encoded by NEIFLAOT_RS10135.
- 2-Carboxy-2,5-dihydro-5-oxofuran-2-acetate + H+ -> 5-Oxo-4,5-dihydrofuran-2-acetate + CO2 in the cytoplasm. 4-carboxymuconolactone decarboxylase (EC 4.1.1.44), encoded by trpC.

Zeatin biosynthesis
- ATP + Dimethylallyl diphosphate + H+ <-> Isopentenyladenosine-5-triphosphate + Diphosphate in the cytoplasm. 2-Isopentenyl-diphosphate:ATP delta2-isopentenyltransferase, encoded by folP or NEIFLAOT_RS04285.
- ADP + Dimethylallyl diphosphate + H+ <-> Isopnetenyladenosine-5-diphosphate + Diphosphate in the cytoplasm. 2-Isopentenyl-diphosphate:ADP delta2-isopentenyltransferase, encoded by NEIFLAOT_RS04285 or folP.

Carbon fixation pathways in prokaryotes
- 3-hydroxypropanoyl-CoA(4-) <-> H2O + acryloyl-CoA(4-) in the cytoplasm. 3-Hydroxypropionyl-CoA hydro-lyase, encoded by edd or NEIFLAOT_RS00175.

Plant polysaccharide degradation
- Apigenin 7-O-beta-D-glucoside + UDP-apiose <-> Apigenin 7-O-[beta-D-apiosyl-(1->2)-beta-D-glucoside] + H+ + UDP in the cytoplasm. UDP-apiose:apigenin 7-O-beta-D-glucoside 2-O-beta-D-apiofuranosyltransferase, encoded by NEIFLAOT_RS07120.

Atrazine degradation
- Biuret + H2O <-> Allophanate + Ammonium in the cytoplasm. biuret amidohydrolase, encoded by def or NEIFLAOT_RS00125.
- Biuret + H2O + H+ <-> CO2 + Ammonium + Urea in the cytoplasm. Biuret amidohydrolase, encoded by NEIFLAOT_RS00125 or def.

C5-branched dibasic acid metabolism
- (3S)-Citryl-CoA <-> Acetyl-CoA + H+ + Oxaloacetate in the cytoplasm. (3S)-citryl-CoA oxaloacetate-lyase (acetyl-CoA-forming), encoded by NEIFLAOT_RS03905.

Toluene degradation
- 4-Methylmuconolactone <-> 3-Methylmuconolactone in the cytoplasm. 4-Carboxymethyl-4-methylbut-2-en-1,4-olide methylmutase, encoded by purE.

Ascorbate and aldarate metabolism
- D-Galactarate -> 5-Dehydro-4-deoxy-D-glucarate + H2O in the cytoplasm. galactarate dehydratase (EC 4.2.1.42), encoded by NEIFLAOT_RS08915 or rfbB.
- L-gulono-1,4-lactone + H2O <-> L-gulonate + H+ in the cytoplasm. L-Gulono-1,4-lactone lactonohydrolase, encoded by pth.

tRNA Charging
- L-Glutamyl-tRNA(Glu) + H+ + NADPH -> L-Glutamate 1-semialdehyde + NADP+ + tRNA (Glu) in the cytoplasm. glutamyl-tRNA reductase (EC 1.2.1.70), encoded by WP_039863901.1 or hemA or NEIFLAOT_RS01675.
- ATP + L-glutamate + tRNA (Glu) -> AMP + L-Glutamyl-tRNA(Glu) + Diphosphate in the cytoplasm. Glutamyl-tRNA synthetase (EC 6.1.1.17), encoded by NEIFLAOT_RS07740.

Geraniol degradation
- ATP + cis-Geranyl-CoA + Bicarbonate <-> ADP + H+ + Isohexenyl-glutaconyl-CoA + phosphate in the cytoplasm. geranoyl-CoA:carbon-dioxide ligase (ADP-forming), encoded by NEIFLAOT_RS02405.
- H2O + NAD+ + trans-Citral <-> Geranic acid + 2 H+ + NADH in the cytoplasm. geranial:NAD+ oxidoreductase, encoded by NEIFLAOT_RS10005 or asd.

Biosynthesis of siderophore group nonribosomal peptides
- H2O + Isochorismate -> 2,3-Dihydro-2,3-dihydroxybenzoate + Pyruvate in the cytoplasm. isochorismatase (EC 3.3.2.1), encoded by NEIFLAOT_RS00235.

Histone phosphorylation
- Protein serine <-> [Protein]-D-serine in the cytoplasm. [Protein]-L-serine epimerase, encoded by murI or NEIFLAOT_RS05620.
- ATP + Protein histidine -> ADP + H+ + Protein N-pros-phosphohistidine in the cytoplasm. ATP:protein-L-histidine N(pi)-phosphotransferase, encoded by NEIFLAOT_RS03565 or WP_039864226.1 or NEIFLAOT_RS08230 or FAH67_RS03965.

Limonene and pinene degradation
- cis-2-Methyl-5-isopropylhexa-2,5-dienal + H2O + NAD+ <-> cis-2-Methyl-5-isopropylhexa-2,5-dienoic acid + 2 H+ + NADH in the cytoplasm. cis-2-Methyl-5-isopropylhexa-2,5-dienal dehydrogenase, encoded by NEIFLAOT_RS10005 or asd.
- H2O + NAD+ + trans-2-Methyl-5-isopropylhexa-2,5-dienal <-> 2 H+ + NADH + trans-2-Methyl-5-isopropylhexa-2,5-dienoic acid in the cytoplasm. trans-2-Methyl-5-isopropylhexa-2,5-dienal dehydrogenase, encoded by asd or NEIFLAOT_RS10005.

Primary amine metabolism
- H2O + N-Methyl-2-oxoglutaramate <-> 2-Oxoglutarate + methylammonium in the cytoplasm. N-Methyl-2-oxoglutaramate methylamidohydrolase, encoded by FAH67_RS09465.

Naphthalene degradation
- 2-Methylnaphthalene + Fumarate -> Naphthyl-2-methyl-succinic acid in the cytoplasm. Spore photoproduct lyase (EC 4.1.99.-), encoded by ribBA.

Cyanoamino acid metabolism
- (Z)-Phenylacetaldehyde oxime <-> Benzyl cyanide + H2O in the cytoplasm. (Z)-phenylacetaldehyde-oxime hydro-lyase, encoded by alr or NEIFLAOT_RS05565.

Oxidative phosphorylation
- H2O + Diphosphate -> H+ + 2 phosphate in the cytoplasm. Inorganic Diphosphatase (EC 3.6.1.1), encoded by NEIFLAOT_RS00065 or FAH67_RS02865.

Isoquinoline alkaloid biosynthesis
- 1,2-Dehydroreticulinium + NADPH <-> NADP+ + (R)-Reticuline in the cytoplasm. (R)-reticuline:NADP+ oxidoreductase, encoded by NEIFLAOT_RS05100.

Carbon fixation in photosynthetic organisms
- H2O + Sedoheptulose 1,7-bisphosphate -> phosphate + Sedoheptulose 7-phosphate in the cytoplasm. Sedoheptulose 1,7-bisphosphate 1-phosphohydrolase, encoded by NEIFLAOT_RS05065.

Selenoamino acid metabolism
- H2O + Se-Adenosylselenohomocysteine -> Adenosine + Selenohomocysteine in the cytoplasm. Se-Adenosylselenohomocysteine Hydrolase (EC 3.3.1.1), encoded by NEIFLAOT_RS00235.

Taurine and hypotaurine metabolism
- L-arginine + Taurine <-> Ornithine + Taurocyamine in the cytoplasm. L-arginine:taurine amidinotransferase, encoded by tal or NEIFLAOT_RS03260.

Unassigned
- Isocitrate + NADP+ <-> oxalatosuccinate(3-) + H+ + NADPH in the cytoplasm. Isocitrate:NADP+ Oxidoreductase (Decarboxylating) Ec:1.1.1.42, encoded by NEIFLAOT_RS05355.
- oxalatosuccinate(3-) + H+ -> 2-Oxoglutarate + CO2 in the cytoplasm. Oxalosuccinate:NADP+ Oxidoreductase (Decarboxylating) Ec:1.1.1.42, encoded by NEIFLAOT_RS05355.

Bile acid synthesis
- NAD+ + 5beta-cholestane-3alpha,7alpha,26-triol <-> H+ + NADH + 3alpha,7alpha-dihydroxy-5beta-cholestan-26-al in the cytoplasm. Alcohol Dehydrogenase Bile Acid Biosynthesis, encoded by FAH67_RS01515 or NEIFLAOT_RS03365 or NEIFLAOT_RS08155 or NEIFLAOT_RS07900.